One subsystem of EMBL GEMs Kitasatospora mediocidica KCTC 9733, a genome-scale metabolic model of Kitasatospora mediocidica KCTC 9733: 10 reactions and 7 genes.
The model file names no subsystems; reactions are grouped by the subsystem or pathway that their identifiers have in BiGG, VMH, KEGG or MetaCyc, so a group may be only a fragment of its pathway.

1. Murein D,D-carboxypeptidase (murein5p3p) (periplasm), EC 3.4.16.4
   H2O + Two linked disacharide pentapeptide and tripeptide murein units (uncrosslinked, middle of chain) → D-Alanine + Two linked disacharide tetrapeptide and tripeptide murein units (uncrosslinked, middle of chain)  (periplasm)
   Genes: WP_051966743.1 or WP_083974888.1 or WP_083975054.1 or WP_083975452.1

2. Murein polymerizing transglycosylase
   2 Undecaprenyl-diphospho-N-acetylmuramoyl-(N-acetylglucosamine)-L-ala-D-glu-meso-2,6-diaminopimeloyl-D-ala-D-ala [cytosol] → 2 H+ [cytosol] + 2 Undecaprenyl diphosphate [cytosol] + Two linked disacharide pentapeptide murein units (uncrosslinked, middle of chain) [periplasm]
   Genes: WP_035799996.1 or WP_083975699.1

3. Murein crosslinking transpeptidase 1A:(A2pm->D-ala) (periplasm)
   Two linked disacharide pentapeptide murein units (uncrosslinked, middle of chain) → D-Alanine + Two disacharide linked murein units, pentapeptide crosslinked tetrapeptide (A2pm->D-ala) (middle of chain)  (periplasm)
   Genes: WP_035806187.1

4. Murein D,D-carboxypeptidase (murein5px4p) (periplasm), EC 3.4.16.4
   H2O + Two disacharide linked murein units, pentapeptide crosslinked tetrapeptide (A2pm->D-ala) (middle of chain) → D-Alanine + Two disacharide linked murein units, tetrapeptide corsslinked tetrapeptide (A2pm->D-ala) (middle of chain)  (periplasm)
   Genes: WP_051966743.1 or WP_083974888.1 or WP_083975054.1 or WP_083975452.1

5. Murein crosslinking transpeptidase 1B:(A2pm->A2pm) (periplasm)
   Two linked disacharide pentapeptide murein units (uncrosslinked, middle of chain) → D-Alanyl-D-alanine + Two disacharide linked murein units, pentapeptide corsslinked tripeptide (A2pm->A2pm) (middle of chain)  (periplasm)
   Genes: WP_035806187.1

6. Murein D,D-carboxypeptidase (murein5p5p) (periplasm), EC 3.4.16.4
   H2O + Two linked disacharide pentapeptide murein units (uncrosslinked, middle of chain) → D-Alanine + Two linked disacharide pentapeptide and tetrapeptide murein units (uncrosslinked, middle of chain)  (periplasm)
   Genes: WP_051966743.1 or WP_083974888.1 or WP_083975054.1 or WP_083975452.1

7. Murein D,D-carboxypeptidase (murein5p4p) (periplasm), EC 3.4.16.4
   H2O + Two linked disacharide pentapeptide and tetrapeptide murein units (uncrosslinked, middle of chain) → D-Alanine + Two linked disacharide tetrapeptide murein units (uncrosslinked, middle of chain)  (periplasm)
   Genes: WP_051966743.1 or WP_083974888.1 or WP_083975054.1 or WP_083975452.1

8. Murein polymerizing transglycosylase 2 (three linked units)
   Undecaprenyl-diphospho-N-acetylmuramoyl-(N-acetylglucosamine)-L-ala-D-glu-meso-2,6-diaminopimeloyl-D-ala-D-ala [cytosol] + Two linked disacharide pentapeptide murein units (uncrosslinked, middle of chain) [periplasm] → H+ [cytosol] + Undecaprenyl diphosphate [cytosol] + Three linked disacharide pentapeptide murein units (uncrosslinked, middle of chain) [periplasm]

9. Murein crosslinking transpeptidase 1A:(A2pm->D-ala) (periplasm)
   Three linked disacharide pentapeptide murein units (uncrosslinked, middle of chain) → 2 D-Alanine + Three disacharide linked murein units (pentapeptide crosslinked tetrapeptide (A2pm->D-ala) tetrapeptide corsslinked tetrapeptide (A2pm->D-ala)) (middle of chain)  (periplasm)
   Genes: WP_035806187.1

10. Murein D,D-carboxypeptidase (murein5px4px4p) (periplasm), EC 3.4.16.4
   H2O + Three disacharide linked murein units (pentapeptide crosslinked tetrapeptide (A2pm->D-ala) tetrapeptide corsslinked tetrapeptide (A2pm->D-ala)) (middle of chain) → D-Alanine + Three disacharide linked murein units (tetrapeptide crosslinked tetrapeptide (A2pm->D-ala) & tetrapeptide corsslinked tetrapeptide (A2pm->D-ala)) (middle of chain)  (periplasm)
   Genes: WP_051966743.1 or WP_083974888.1 or WP_083975054.1 or WP_083975452.1

Subsystem: Murein Biosynthesis